PHAs Metabolism in Butyrivibrio hungatei NK4A153
Subsystem of EMBL GEMs Butyrivibrio hungatei NK4A153, a genome-scale metabolic model of Butyrivibrio hungatei NK4A153. It holds 4 reactions and 1 gene.
The model file names no subsystems; reactions are grouped by the subsystem or pathway that their identifiers have in BiGG, VMH, KEGG or MetaCyc, so a group may be only a fragment of its pathway.

reaction | equation | compartment | EC | gene rule | PMID
3HAACOAT100: 3 Hydroxyacyl ACPCoA Transacylase | (R)-3-Hydroxydecanoyl-[acyl-carrier protein] + CoA <=> Acyl carrier protein + (R)-Hydroxydecanoyl-CoA | cytosol | - | - | -
3HAACOAT60: 3 Hydroxyacyl ACPCoA Transacylase | (R)-3-Hydroxyhexanoyl-[acyl-carrier protein] + CoA <=> Acyl carrier protein + (R)-Hydroxyhexanoyl-CoA | cytosol | - | - | -
RHACOAR60: 3R  3 Hydroxyacyl CoANADP oxidoreductase | 3-Oxohexanoyl-CoA + H+ + NADPH <=> NADP+ + (R)-Hydroxyhexanoyl-CoA | cytosol | 1.1.1.36 | WP_027208566.1 | -
RHACOAR100: 3R  3 Hydroxyacyl CoANADP oxidoreductase | 3-Oxodecanoyl-CoA + H+ + NADPH <=> NADP+ + (R)-Hydroxydecanoyl-CoA | cytosol | 1.1.1.36 | WP_027208566.1 | -